A KEGG organism pathway
Organism: Komagataeibacter saccharivorans (Prokaryotes > Bacteria > Alphaproteobacteria > Komagataeibacter)
Genes are placed on KEGG's reference pathway by orthology. The organism may not use every step.

## Interactions and regulation (reference wiring, genes placed by orthology)
  Key: -> activation, -| inhibition, => induced expression, =| repressed expression, --- binding, -+- dissociation, ..> indirect effect, -/- lost interaction, ... state change.
  mexA group (mexA, mdtA_1, mdtA_2, mdtA) --- mexB group (mexB, czcA_1, czcA_2, mdtC)
  the complex of mexA group + mexB group --- tolC
  lpxA -> KDO2-lipid A

## Genes
  lpxA (CD178_00488): Acyl-[acyl-carrier-protein]--UDP-N-acetylglucosamine O-acyltransferase [K00677; EC 2.3.1.129]
  amiA (CD178_00654): N-acetylmuramoyl-L-alanine amidase AmiA precursor [K01448; EC 3.5.1.28]
  mexA (CD178_00717): Multidrug resistance protein MexA precursor [K03585]
  mdtA_1 (CD178_01533): Multidrug resistance protein MdtA precursor [K03585]
  mdtA_2 (CD178_01818): Multidrug resistance protein MdtA precursor [K03585]
  mdtA (CD178_03022): Multidrug resistance protein MdtA precursor [K03585]
  degP1_1 (CD178_00848): putative periplasmic serine endoprotease DegP-like precursor [K04771; EC 3.4.21.107]
  degP1_2 (CD178_01057): putative periplasmic serine endoprotease DegP-like precursor [K04771; EC 3.4.21.107]
  degP1_3 (CD178_01583): putative periplasmic serine endoprotease DegP-like precursor [K04771; EC 3.4.21.107]
  tolC (CD178_02474): Outer membrane protein TolC precursor [K12340]
  mexB (CD178_00716): Multidrug resistance protein MexB [K18138]
  czcA_1 (CD178_01534): Cobalt-zinc-cadmium resistance protein CzcA [K18138]
  czcA_2 (CD178_01817): Cobalt-zinc-cadmium resistance protein CzcA [K18138]
  mdtC (CD178_03023): Multidrug resistance protein MdtC [K18138]

The pathway described above: Cationic antimicrobial peptide (CAMP) resistance - Komagataeibacter saccharivorans
KEGG pathway ksc01503
Class: Human Diseases > Drug resistance: antimicrobial
